D-tagatose 6-phosphate degradation in Desulfofundulus salinus

Class: Carbohydrate metabolism. Proteins placed by automatic annotation (unreviewed entries).

Sub-pathway: D-glyceraldehyde 3-phosphate and glycerone phosphate from D-tagatose 6-phosphate
Step 1 of 2: tagatose-6-phosphate kinase (EC 2.7.1.144). Genes: pfkB (D7024_01635, A0A494WY10)
  D-tagatofuranose 6-phosphate + ATP = D-tagatofuranose 1,6-bisphosphate + ADP + H(+) [RHEA:12420]
